Acetyl-CoA biosynthesis in Paucilactobacillus suebicus DSM 5007 = KCTC 3549

Class: Metabolic intermediate biosynthesis. Proteins placed by automatic annotation (unreviewed entries).

Sub-pathway: acetyl-CoA from acetate
Step 1 of 2: acetate kinase (EC 2.7.2.1). Genes: ackA (FD16_GL001889, A0A0R1VTZ1)
  acetate + ATP = acetyl phosphate + ADP [RHEA:11352]
